L-threonine degradation via oxydo-reductase pathway in Rugamonas brunnea

Class: Amino-acid degradation. Proteins placed by automatic annotation (unreviewed entries).

Sub-pathway: glycine from L-threonine
Step 2 of 2: glycine C-acetyltransferase (EC 2.3.1.29). Genes: kbl (H3H37_17035, A0A7W2EUE9)
  glycine + acetyl-CoA = (2S)-2-amino-3-oxobutanoate + CoA [RHEA:20736]
